Ethylene biosynthesis and signaling

Organism: Lathyrus sativus
Source: Plant Reactome R-LST-5225808

Inferred computationally, by protein orthology, from the curated rice pathway; names of forms and residue numbers follow that pathway's proteins.

Parent pathway: Hormone signaling, transport, and metabolism
Child pathways:
- Ethylene biosynthesis from methionine
- Ethylene mediated signaling

Participating genes (sub-pathways included) (20): gene-LATHSAT_LOCUS11293, gene-LATHSAT_LOCUS1138, gene-LATHSAT_LOCUS13128, gene-LATHSAT_LOCUS13475, gene-LATHSAT_LOCUS14427, gene-LATHSAT_LOCUS16038, gene-LATHSAT_LOCUS16167, gene-LATHSAT_LOCUS16170, gene-LATHSAT_LOCUS20149, gene-LATHSAT_LOCUS21361, gene-LATHSAT_LOCUS24629, gene-LATHSAT_LOCUS24849, gene-LATHSAT_LOCUS31394, gene-LATHSAT_LOCUS31397, gene-LATHSAT_LOCUS31398, gene-LATHSAT_LOCUS31399, gene-LATHSAT_LOCUS31400, gene-LATHSAT_LOCUS7661, gene-LATHSAT_LOCUS8598, gene-LATHSAT_LOCUS8685